Organism: Mus musculus
Source: Rat Genome Database disease ontology annotations
Evidence codes: ISO sequence orthology

Genes annotated directly (1):
- Smarcb1 (SWI/SNF related BAF chromatin remodeling complex subunit B1): ISO from ClinVar PMID:11161377 | susceptibility, ISO from OMIM

Disease: Coffin-Siris syndrome 3
A Coffin-Siris syndrome that has material basis in an autosomal dominant mutation of the SMARCB1 gene on chromosome 22q11.23.
Identifier: DOID:0070045
Synonyms: autosomal dominant mental retardation 15; CSS3; INTELLECTUAL DISABILITY, AUTOSOMAL DOMINANT 15; MRD15; SMARCB1-RELATED BAFOPATHY
Parent terms: is a Coffin-Siris syndrome
